Photosynthesis > photophosphorylation > photosystem II > photosynthetic acclimation > acclimation factor activities > acclimation factor (MPH2)
Oryza sativa Kitaake, MapMan bin assignment (PLAZA 5.0)

Identifier: 1.1.1.5.5.1
Parent bin: Photosynthesis > photophosphorylation > photosystem II > photosynthetic acclimation > acclimation factor activities

Genes assigned to this bin (1):
- OsKitaake06g274300
